S-adenosyl-L-methionine cycle II

Organism: Quercus lobata
Source: ValleyoakCyc enzyme list, placed on PMN pathways by enzyme name (computationally predicted pathway/genome database)

Reaction steps:
1. ATP + L-methionine + H2O => S-adenosyl-L-methionine + phosphate + diphosphate (EC 2.5.1.6; S-ADENMETSYN-RXN)
   enzyme: methionine adenosyltransferase, encoded by QL06P013885, QL07P043065, QL03P009633, QL12P034384, QL93P1872_0060
   follows step 4
2. S-adenosyl-L-methionine + a demethylated methyl acceptor => S-adenosyl-L-homocysteine + a methylated methyl acceptor + H+ (EC 2.1.1; RXN-7605)
   no enzyme is linked to this step in the database
3. S-adenosyl-L-homocysteine + H2O => L-homocysteine + adenosine (EC 3.3.1.1; ADENOSYLHOMOCYSTEINASE-RXN)
   enzyme: adenosylhomocysteinase, encoded by QL04P053918, QL10P005679, QL10P005684, QL10P041121
4. 5-methyltetrahydropteroyl tri-L-glutamate + L-homocysteine => tetrahydropteroyl tri-L-glutamate + L-methionine (EC 2.1.1.14; HOMOCYSMET-RXN)
   enzyme: cobalamin-independent homocysteine transmethylase, encoded by QL04P072742, QL07P017833, QL01P007238, QL01P007259

Genes (13): QL06P013885, MAT3, QL03P009633, SAM-2, QL93P1872_0060, QL04P053918, QL10P005679, QL10P005684, QL10P041121, QL04P072742, QL07P017833, QL01P007238, QL01P007259

Identifier: PWY-5041
Synonyms: activated methyl cycle; SAM cycle
Pathway class: S-adenosyl-L-methionine Biosynthesis
Evidence in the reference record: computational

Summary (from the reference record of this pathway):
About 20% of methionine is used as a building block of proteins, and the rest of the methionine pool is converted to S-adenosyl-L-methionine (SAM) which is a methyl donor used for many cellular transmethylation reactions. Utilization of the methyl group of SAM is coupled by recycling of the homocysteinyl moiety and regeneration of methionine via the S-adenosyl-L-methionine cycle II (SAM cycle), also known as the activated methyl cycle. Within the SAM cycle, upon donating the methyl group, SAM is converted to S-adenosyl-L-homocysteine (SAH). SAH is then hydrolyzed to homocysteine by SAH hydrolase. The SAH hydrolase reaction is reversible and the equilibrium favors the synthesis of SAH not the hydrolysis of SAH. Thus removal of the hydrolysis products, homocysteine and adenosine, is critical to continual the SAM cycle, which is achieved by metabolizing homocysteine to methione via methione synthase. SAM is then regenerated from methionine to finish the cycle. The pathway is believed to occur universally in many organisms and is located in the cytosol[PMID 15024005]. The SAM cycle was shown to operate in young tea leaves where caffeine biosynthesis also occurs. The methyl group donated by SAM and the adenosine released from SAH were both incorporated to caffeine [PMID 11418110]. The methyl group is used in the three N-methylation steps of caffeine biosynthesis, whereas adenosine is one of the sources of the purine ring of caffeine.
